Pathway: Biosynthesis of various plant secondary metabolites - Yersinia pestis CO92 (biovar Orientalis)
KEGG pathway ype00999
Organism: Yersinia pestis CO92 (biovar Orientalis) (Prokaryotes > Bacteria > Enterobacteria > Yersinia)
Genes are placed on KEGG's reference pathway by orthology. The organism may not use every step.
Class: Metabolism > Biosynthesis of other secondary metabolites

Reactions:
  L-Methionine => S-Adenosyl-L-methionine. Orthophosphate + Diphosphate + S-Adenosyl-L-methionine <=> ATP + L-Methionine + H2O (R00177, EC 2.5.1.6). Catalysed by S-adenosylmethionine synthetase: metK (YPO0931).
  cis-beta-D-Glucosyl-2-hydroxycinnamate => cis-2-Hydroxycinnamate. cis-beta-D-Glucosyl-2-hydroxycinnamate + H2O <=> cis-2-Hydroxycinnamate + D-Glucose (R04998, EC 3.2.1.21). Catalysed by beta-glucosidase: YPO0616, bglB (YPO2803).
  3-Dehydroshikimate => 3,5-Dehydroshikimate. 3-Dehydroshikimate + NADP+ <=> 3,5-Dehydroshikimate + NADPH + H+ (R12885, EC 1.1.1.25). Catalysed by shikimate dehydrogenase: aroE (YPO0246).

Compounds on the reference map, across all species:
S-Adenosyl-L-methionine; Acetyl-CoA; Oxaloacetate; L-Aspartate; L-Methionine; Phosphoenolpyruvate; L-Tryptophan; L-Phenylalanine; L-Tyrosine; Malonyl-CoA; Anthranilate; Agmatine; p-Coumaroyl-CoA; Chorismate; Prephenate; Caffeoyl-CoA; Geranylgeranyl diphosphate; Feruloyl-CoA; trans-Cinnamate; trans,trans-Farnesyl diphosphate; Indole; Shikimate; Coniferyl alcohol; Squalene; Bergaptol; Xanthotoxol; (S)-2,3-Epoxysqualene; 1-O-Galloyl-beta-D-glucose; 3-(2-Hydroxyphenyl)propanoate; Gallate; Scopolin; Bergapten; Scopoletin; trans-2-Hydroxycinnamate; Xanthotoxin; Isopimpinellin; Dihydrocoumarin; 3-Dehydroshikimate; 5-Hydroxyxanthotoxin; Indoleglycerol phosphate; p-Coumaroylagmatine; Pentagalloylglucose; DIMBOA-glucoside; trans-beta-D-Glucosyl-2-hydroxycinnamate; Nicotianamine; (+)-Pinoresinol; cis-2-Hydroxycinnamate; cis-beta-D-Glucosyl-2-hydroxycinnamate; Coumarin; Zeaxanthin; Dronabinol; Cannabidiol; Gramine; Hordatine A; Hordatine B; Crocetin; Crocin; beta-Amyrin; Echinocystic acid; Ginsenoside Rg1; Quillaic acid; Angelicin; Esculetin; Fraxetin; Marmesin; Psoralen; Scoparone; Umbelliferone; Deoxypodophyllotoxin; Dihydroanhydropodorhizol; Lariciresinol; Matairesinol; Cannabidiolic acid; Podophyllotoxin; 3-Hydroxyindolin-2-one; Indolin-2-one; 2'-Deoxymugineic acid; 3''-Deamino-3''-oxonicotianamine; Mugineic acid; 3-Epihydroxymugineic acid; 3-Epihydroxy-2'-deoxymugineic acid; HBOA; DIBOA; DIBOA-glucoside; Picrocrocin; Safranal; Oleanolic acid; trans-Crocetin (beta-D-glucosyl) (beta-D-gentibiosyl) ester; TRIBOA-glucoside; Isoscopoletin; Osthenol; Demethylsuberosin; Secoisolariciresinol; Feruloylagmatine; (+)-Columbianetin; Crocetin dialdehyde; (3S)-3-Hydroxycyclocitral; Dammarenediol-II; beta-D-Glucosyl crocetin; Bis(beta-D-glucosyl) crocetin; beta-D-Gentiobiosyl crocetin; Cannabigerolate; 3,5,7-Trioxododecanoyl-CoA; 2,4-Dihydroxy-6-pentylbenzoate; (-)-Lariciresinol; (-)-Pinoresinol; (+)-Secoisolariciresinol; Ginsenoside Rb1; Protopanaxadiol; Protopanaxatriol; Ginsenoside Rd; Ginsenoside Rg3; Ginsenoside F2; Ginsenoside F1; beta-Citraurin; Bursehernin; (-)-5'-Demethylyatein; Pluviatolide; 6-Hydroxyferuloyl-CoA; 3-(Aminomethyl)indole; (1H-Indol-3-yl)-N-methylmethanamine; Delta9-Tetrahydrocannabinolate; Sideretin; 2,4-Dihydroxycinnamoyl-CoA; Ginsenoside C-K; (20S)-Ginsenoside Rh2; Ginsenoside Rh1; Bergamottin; Epoxybergamottin; 6',7'-Dihydroxybergamottin; 3,5-Dehydroshikimate; 5,8-Dihydroxypsoralen; 8-Hydroxybergapten; 6,7,8-Trihydroxycoumarin; Quillaic acid 3-O-beta-D-glucuronide; Quillaic acid 3-O-beta-D-galactosyl-1,2-beta-D-glucuronide; Quillaic acid 3-O-beta-D-xylosyl-1,3-(beta-D-galactosyl-1,2)-beta-D-glucuronide; Quillaic acid 3-O-alpha-L-rhamnosyl-1,3-(beta-D-galactosyl-1,2)-beta-D-glucuronide; Quillaic acid 3-O-beta-D-xylosyl-1,3-(beta-D-galactosyl-1,2)-beta-D-glucuronide-28-O-beta-D-fucoside; Quillaic acid 3-O-alpha-L-rhamnosyl-1,3-(beta-D-galactosyl-1,2)-beta-D-glucuronide-28-O-beta-D-fucoside; Quillaic acid 3-O-beta-D-xylosyl-1,3-(beta-D-galactosyl-1,2)-beta-D-glucuronide-28-O-alpha-L-rhamnosyl-1,2-beta-D-fucoside; Quillaic acid 3-O-alpha-L-rhamnosyl-1,3-(beta-D-galactosyl-1,2)-beta-D-glucuronide-28-O-alpha-L-rhamnosyl-1,2-beta-D-fucoside; Quillaic acid 3-O-beta-D-xylosyl-1,3-(beta-D-galactosyl-1,2)-beta-D-glucuronide-28-O-beta-D-xylosyl-1,4-alpha-L-rhamnosyl-1,2-beta-D-fucoside; Quillaic acid 3-O-alpha-L-rhamnosyl-1,3-(beta-D-galactosyl-1,2)-beta-D-glucuronide-28-O-beta-D-xylosyl-1,4-alpha-L-rhamnosyl-1,2-beta-D-fucoside; Quillaic acid 3-O-beta-D-xylosyl-1,3-(beta-D-galactosyl-1,2)-beta-D-glucuronide-28-O-beta-D-xylosyl-1,3-beta-D-xylosyl-1,4-alpha-L-rhamnosyl-1,2-beta-D-fucoside; Quillaic acid 3-O-alpha-L-rhamnosyl-1,3-(beta-D-galactosyl-1,2)-beta-D-glucuronide-28-O-beta-D-xylosyl-1,3-beta-D-xylosyl-1,4-alpha-L-rhamnosyl-1,2-beta-D-fucoside; Quillaic acid 3-O-beta-D-xylosyl-1,3-(beta-D-galactosyl-1,2)-beta-D-glucuronide-28-O-beta-D-apiosyl-1,3-beta-D-xylosyl-1,4-alpha-L-rhamnosyl-1,2-beta-D-fucoside; Quillaic acid 3-O-alpha-L-rhamnosyl-1,3-(beta-D-galactosyl-1,2)-beta-D-glucuronide-28-O-beta-D-apiosyl-1,3-beta-D-xylosyl-1,4-alpha-L-rhamnosyl-1,2-beta-D-fucoside; Quillaic acid 3-O-beta-D-xylosyl-1,3-(beta-D-galactosyl-1,2)-beta-D-glucuronide 28-O-beta-D-apiosyl-1,3-beta-D-xylosyl-1,4-(beta-D-glucosyl-1,3)-alpha-L-rhamnosyl-1,2-(alpha-L-rhamnosyl-1,3)-4-O-acetyl-beta-D-fucoside

Related pathways:
  Glycolysis / Gluconeogenesis; Citrate cycle (TCA cycle); Cysteine and methionine metabolism; Phenylalanine, tyrosine and tryptophan biosynthesis; Terpenoid backbone biosynthesis
